# Cytoskeleton organisation > nuclear dynamics > nuclear envelope to cytoskeleton bridging > actin cytoskeleton connecting factor (SINE)

Organism: Oryza brachyantha
Source: MapMan bin assignment (PLAZA 5.0)

Genes assigned to this bin (2):
- LOC102710248 (protein SINE1-like)
- OB12G26170

Identifier: 20.4.1.1
Parent bin: Cytoskeleton organisation > nuclear dynamics > nuclear envelope to cytoskeleton bridging
